# Alanine, aspartate and glutamate metabolism - Infirmifilum lucidum
KEGG pathway thel00250
Organism: Infirmifilum lucidum (Prokaryotes > Archaea > Thermoproteota > Infirmifilum)
Genes are placed on KEGG's reference pathway by orthology. The organism may not use every step.
Only part of this genome's gene assignments is listed here.
Class: Metabolism > Amino acid metabolism

## Reactions
- 4-Aminobutanoate <=> Succinate semialdehyde. 4-Aminobutanoate + 2-Oxoglutarate <=> Succinate semialdehyde + L-Glutamate (R01648, EC 2.6.1.19). Catalysed by 4-aminobutyrate aminotransferase: IG193_04805.
- L-Glutamate <=> Ammonia + 2-Oxoglutarate. L-Glutamate + NAD+ + H2O <=> 2-Oxoglutarate + Ammonia + NADH + H+ (R00243, EC 1.4.1.2). Catalysed by glutamate dehydrogenase: IG193_07325.
- L-Glutamate <=> Ammonia + 2-Oxoglutarate. L-Glutamate + NADP+ + H2O <=> 2-Oxoglutarate + Ammonia + NADPH + H+ (R00248, EC 1.4.1.13). Catalysed by glutamate synthase (NADPH) small chain: IG193_01175.
- L-Glutamine + 2-Oxoglutarate => L-Glutamate. 2 L-Glutamate + NADP+ <=> L-Glutamine + 2-Oxoglutarate + NADPH + H+ (R00114, EC 1.4.1.13). Catalysed by glutamate synthase (NADPH) small chain: IG193_01175.
- L-Glutamate => L-Glutamine. ATP + L-Glutamate + Ammonia <=> ADP + Orthophosphate + L-Glutamine (R00253, EC 6.3.1.2). Catalysed by glutamine synthetase: IG193_02285.
- L-Glutamine => D-Glucosamine 6-phosphate. L-Glutamine + D-Fructose 6-phosphate <=> L-Glutamate + D-Glucosamine 6-phosphate (R00768, EC 2.6.1.16). Catalysed by glutamine---fructose-6-phosphate transaminase (isomerizing): glmS (IG193_01890), glmS (IG193_07140).
- L-Alanine <=> Pyruvate. L-Alanine + 2-Oxoglutarate <=> Pyruvate + L-Glutamate (R00258, EC 2.6.1.2). Catalysed by alanine-synthesizing transaminase: IG193_07460.
- L-Aspartate <=> Oxaloacetate. L-Aspartate + 2-Oxoglutarate <=> Oxaloacetate + L-Glutamate (R00355, EC 2.6.1.1). Catalysed by aspartate aminotransferase: IG193_06335, IG193_07160.
- L-Asparagine => L-Aspartate. L-Asparagine + H2O <=> L-Aspartate + Ammonia (R00485, EC 3.5.1.1). Catalysed by L-asparaginase / beta-aspartyl-peptidase: IG193_03410.
- L-Aspartate => N-Carbamoyl-L-aspartate. Carbamoyl phosphate + L-Aspartate <=> Orthophosphate + N-Carbamoyl-L-aspartate (R01397, EC 2.1.3.2). Catalysed by aspartate carbamoyltransferase catalytic subunit: pyrB (IG193_01500).
